O-Antigen repeat unit biosynthesis - Breznakiella homolactica
KEGG pathway bhc00542
Organism: Breznakiella homolactica (Prokaryotes > Bacteria > Spirochaetota > Breznakiella)
Genes are placed on KEGG's reference pathway by orthology. The organism may not use every step.
Class: Metabolism > Glycan biosynthesis and metabolism

Genes:
  JFL75_13785: undecaprenyl/decaprenyl-phosphate alpha-N-acetylglucosaminyl 1-phosphate transferase [K02851; EC 2.7.8.33, 2.7.8.35]
